Organism: Gemmiger formicilis. Proteins placed by automatic annotation (unreviewed entries).

Sub-pathway: CDP-diacylglycerol from sn-glycerol 3-phosphate
Step 3 of 3: phosphatidate cytidylyltransferase (EC 2.7.7.41). Genes: SAMN02745178_00967 (A0A1T4WSA5)
  a 1,2-diacyl-sn-glycero-3-phosphate + CTP + H(+) = a CDP-1,2-diacyl-sn-glycerol + diphosphate [RHEA:16229]

Pathway: CDP-diacylglycerol biosynthesis (phospholipid metabolism) in Gemmiger formicilis.
